Glycerophospholipid metabolism - Cupriavidus metallidurans
KEGG pathway rme00564
Organism: Cupriavidus metallidurans (Prokaryotes > Bacteria > Betaproteobacteria > Cupriavidus)
The steps and any description are KEGG's general ones. This genome's genes are matched to them by orthology.
Class: Metabolism > Lipid metabolism

Phosphatidylethanolamine (PE) biosynthesis, PA => PS => PE (module M00093, complete in this genome):
1) Phosphatidate => CDP-diacylglycerol. CTP + Phosphatidate <=> Diphosphate + CDP-diacylglycerol (R01799, EC 2.7.7.41). Catalysed by phosphatidate cytidylyltransferase: cdsA (Rmet_1440).
2) CDP-diacylglycerol => Phosphatidylserine. CDP-diacylglycerol + L-Serine <=> CMP + Phosphatidylserine (R01800, EC 2.7.8.8). Catalysed by CDP-diacylglycerol---serine O-phosphatidyltransferase: pssA (Rmet_0916), Rmet_4861.
3) Phosphatidylserine => Phosphatidylethanolamine. Phosphatidylserine <=> Phosphatidylethanolamine + CO2 (R02055, EC 4.1.1.65). Catalysed by phosphatidylserine decarboxylase: psd (Rmet_0915), psd (Rmet_4116).

Further reactions:
  1,2-Diacyl-sn-glycerol => Phosphatidate. ATP + 1,2-Diacyl-sn-glycerol <=> ADP + Phosphatidate (R02240, EC 2.7.1.107). Catalysed by diacylglycerol kinase (ATP): dgkA (Rmet_0903).
  Phosphatidylcholine => Choline phosphate + 1,2-Diacyl-sn-glycerol. Phosphatidylcholine + H2O <=> 1,2-Diacyl-sn-glycerol + Choline phosphate (R01312, EC 3.1.4.3). Catalysed by phospholipase C: plcN (Rmet_4192), plcN2 (Rmet_4624).
  sn-Glycero-3-phosphocholine => sn-Glycerol 3-phosphate + Choline. sn-Glycero-3-phosphocholine + H2O <=> Choline + sn-Glycerol 3-phosphate (R01030, EC 3.1.4.46). Catalysed by glycerophosphoryl diester phosphodiesterase: glpQ (Rmet_0425), ugpQ (Rmet_2051).
  sn-Glycerol 3-phosphate <=> Glycerone phosphate. sn-Glycerol 3-phosphate + NAD+ <=> Glycerone phosphate + NADH + H+ (R00842, EC 1.1.1.94). Catalysed by glycerol-3-phosphate dehydrogenase (NAD(P)+): gpsA (Rmet_0255).
  1-Acyl-sn-glycerol 3-phosphate => Phosphatidate. Phosphatidate + CoA <=> 1-Acyl-sn-glycerol 3-phosphate + Acyl-CoA (R02241, EC 2.3.1.51). Catalysed by 1-acyl-sn-glycerol-3-phosphate acyltransferase: plsC (Rmet_0444), plsC (Rmet_2738).
  sn-Glycerol 3-phosphate <=> Glycerone phosphate. sn-Glycerol 3-phosphate + NADP+ <=> Glycerone phosphate + NADPH + H+ (R00844, EC 1.1.1.94). Catalysed by glycerol-3-phosphate dehydrogenase (NAD(P)+): gpsA.
  sn-Glycerol 3-phosphate <=> Glycerone phosphate. sn-Glycerol 3-phosphate + FAD <=> Glycerone phosphate + FADH2 (R00848, EC 1.1.5.3). Catalysed by glycerol-3-phosphate dehydrogenase: glpD (Rmet_2239), Rmet_5444.
  sn-Glycerol 3-phosphate => 1-Acyl-sn-glycerol 3-phosphate. Acyl phosphate + sn-Glycerol 3-phosphate <=> 1-Acyl-sn-glycerol 3-phosphate + Orthophosphate (R12241, EC 2.3.1.275). Catalysed by acyl phosphate:glycerol-3-phosphate acyltransferase: Rmet_0517.
  Phosphatidylethanolamine => Ethanolamine phosphate + 1,2-Diacyl-sn-glycerol. Phosphatidylethanolamine + H2O <=> 1,2-Diacyl-sn-glycerol + Ethanolamine phosphate (R02052, EC 3.1.4.3). Catalysed by phospholipase C: plcN, plcN2.
  Ethanolamine <=> Acetaldehyde. Ethanolamine <=> Acetaldehyde + Ammonia (R00749, EC 4.3.1.7). Catalysed by ethanolamine ammonia-lyase large subunit: eutB (Rmet_5902); ethanolamine ammonia-lyase small subunit: eutC (Rmet_5903).
  sn-Glycero-3-phosphoethanolamine => Ethanolamine + sn-Glycerol 3-phosphate. sn-Glycero-3-phosphoethanolamine + H2O <=> Ethanolamine + sn-Glycerol 3-phosphate (R01470, EC 3.1.4.46). Catalysed by glycerophosphoryl diester phosphodiesterase: glpQ, ugpQ.
  CDP-diacylglycerol => Phosphatidate. CDP-diacylglycerol + H2O <=> CMP + Phosphatidate (R01797, EC 3.6.1.26). Catalysed by CDP-diacylglycerol pyrophosphatase: Rmet_5614.
  CDP-diacylglycerol => Phosphatidylglycerophosphate. CDP-diacylglycerol + sn-Glycerol 3-phosphate <=> CMP + Phosphatidylglycerophosphate (R01801, EC 2.7.8.5). Catalysed by CDP-diacylglycerol---glycerol-3-phosphate 3-phosphatidyltransferase: pgsA (Rmet_2409).
  Phosphatidylglycerophosphate => Phosphatidylglycerol. Phosphatidylglycerophosphate + H2O <=> Phosphatidylglycerol + Orthophosphate (R02029, EC 3.1.3.27). Catalysed by phosphatidylglycerophosphatase A: pgpA (Rmet_3048).
  Phosphatidylglycerol => 1,2-Diacyl-sn-glycerol + 1,2-Diacyl-sn-glycerol. Phosphatidylglycerol + H2O <=> 1,2-Diacyl-sn-glycerol + sn-Glycerol 3-phosphate (R02027, EC 3.1.4.3). Catalysed by phospholipase C: plcN, plcN2.
  Phosphatidylglycerol => Cardiolipin. 2 Phosphatidylglycerol <=> Cardiolipin + Glycerol (R07390, EC 2.7.8.-). Catalysed by cardiolipin synthase A/B: Rmet_0383, cls (Rmet_4724).
  Phosphatidylglycerol => Cardiolipin. Phosphatidylglycerol + Phosphatidylethanolamine <=> Cardiolipin + Ethanolamine (R11062, EC 2.7.8.-). Catalysed by cardiolipin synthase C: ymdC (Rmet_1811), Rmet_5588.

Modules complete in this genome:
  Phosphatidylethanolamine (PE) biosynthesis, PA => PS => PE (M00093)
